One carbon pool by folate - Salinicoccus sp. HZC-1
KEGG pathway sahz00670
Organism: Salinicoccus sp. HZC-1 (Prokaryotes > Bacteria > Bacilli > Salinicoccus)
The steps and any description are KEGG's general ones. This genome's genes are matched to them by orthology.
Only part of this genome's gene assignments is listed here.
Class: Metabolism > Metabolism of cofactors and vitamins

Reactions:
Tetrahydrofolate <=> 5,10-Methylenetetrahydrofolate. 5,10-Methylenetetrahydrofolate + Glycine + H2O <=> Tetrahydrofolate + L-Serine (R00945, EC 2.1.2.1). Catalysed by glycine hydroxymethyltransferase: glyA (ACKRAT_12140).
L-Methionine => S-Adenosyl-L-methionine. Orthophosphate + Diphosphate + S-Adenosyl-L-methionine <=> ATP + L-Methionine + H2O (R00177, EC 2.5.1.6). Catalysed by S-adenosylmethionine synthetase: metK (ACKRAT_08505).
Tetrahydrofolate <=> 5,10-Methylenetetrahydrofolate. [Protein]-S8-aminomethyldihydrolipoyllysine + Tetrahydrofolate <=> Dihydrolipoylprotein + 5,10-Methylenetetrahydrofolate + Ammonia (R04125, EC 2.1.2.10). Catalysed by glycine cleavage system T protein (aminomethyltransferase): gcvT (ACKRAT_06755).
5,10-Methylenetetrahydrofolate <=> Dihydrofolate. dUMP + 5,10-Methylenetetrahydrofolate <=> Dihydrofolate + dTMP (R02101, EC 2.1.1.45). Catalysed by thymidylate synthase: ACKRAT_07300.
5,10-Methenyltetrahydrofolate => Folinic acid. Folinic acid <=> 5,10-Methenyltetrahydrofolate + H2O (R02300, EC 2.1.2.10). Catalysed by glycine cleavage system T protein (aminomethyltransferase): gcvT.
5,10-Methenyltetrahydrofolate => Tetrahydrofolate. 5'-Phosphoribosylglycinamide + 5,10-Methenyltetrahydrofolate + H2O <=> 5'-Phosphoribosyl-N-formylglycinamide + Tetrahydrofolate (R04326, EC 2.1.2.2). Catalysed by phosphoribosylglycinamide formyltransferase 1: purN (ACKRAT_04630).
10-Formyltetrahydrofolate => Tetrahydrofolate. 10-Formyltetrahydrofolate + H2O <=> Formate + Tetrahydrofolate (R00944, EC 3.5.1.10). Catalysed by formyltetrahydrofolate deformylase: purU (ACKRAT_10915).
10-Formyltetrahydrofolate <=> Tetrahydrofolate. 10-Formyltetrahydrofolate + 5'-Phosphoribosylglycinamide <=> Tetrahydrofolate + 5'-Phosphoribosyl-N-formylglycinamide (R04325, EC 2.1.2.2). Catalysed by phosphoribosylglycinamide formyltransferase 1: purN.
10-Formyltetrahydrofolate <=> Tetrahydrofolate. 10-Formyltetrahydrofolate + 1-(5'-Phosphoribosyl)-5-amino-4-imidazolecarboxamide <=> Tetrahydrofolate + 1-(5'-Phosphoribosyl)-5-formamido-4-imidazolecarboxamide (R04560, EC 2.1.2.3). Catalysed by phosphoribosylaminoimidazolecarboxamide formyltransferase / IMP cyclohydrolase: purH (ACKRAT_04635).

Other genes on the map:
lpdA (ACKRAT_04740): dihydrolipoyl dehydrogenase [K00382; EC 1.8.1.4]
lpdA (ACKRAT_06880): dihydrolipoyl dehydrogenase [K00382; EC 1.8.1.4]
gcvH (ACKRAT_02495): glycine cleavage system H protein [K02437]
